AGORA2 Gemmiger formicilis ERR1204047: Pyrimidine catabolism
Organism: Gemmiger formicilis ERR1204047
5 reactions and 3 genes.
Reactions are grouped by the subsystem they have in other AGORA2 strains.

reaction | equation | compartment | EC | gene rule | PMID
DCMPDA: DCMP Deaminase | dCMP + Water + proton ⇌ dUMP + Ammonium | cytoplasm | 3.5.4.12 | ERR1204047.contigs.RAST.CDS.800 | -
DCYTD: Deoxycytidine Deaminase | Deoxycytidine + Water + proton → Deoxyuridine + Ammonium | cytoplasm | 3.5.4.5 | ERR1204047.contigs.RAST.CDS.795 | -
CYTD: Cytidine Deaminase | Cytidine + Water + proton → Ammonium + Uridine | cytoplasm | 3.5.4.5 | ERR1204047.contigs.RAST.CDS.795 | -
PYNP2r: Pyrimidine-Nucleoside Phosphorylase (Uracil) | hydrogenphosphate + Uridine ⇌ alpha-D-Ribose 1-phosphate + uracil | cytoplasm | 2.4.2.2, 2.4.2.3 | ERR1204047.contigs.RAST.CDS.788 | -
PYNP1r: pyrimidine nucleoside phosphorylase cytosine | cytosine + alpha-D-Ribose 1-phosphate ⇌ Cytidine + hydrogenphosphate | cytoplasm | 2.4.2.2 | ERR1204047.contigs.RAST.CDS.788 | -

Genes: ERR1204047.contigs.RAST.CDS.795, ERR1204047.contigs.RAST.CDS.800, ERR1204047.contigs.RAST.CDS.788